Chromatin organisation > post-translational histone modification > histone acetylation > NuA4 histone acetyltransferase complex > helicase component RVB
Durio zibethinus, MapMan bin assignment (PLAZA 5.0)

Identifier: 12.3.1.1.4
Parent bin: Chromatin organisation > post-translational histone modification > histone acetylation > NuA4 histone acetyltransferase complex

Genes assigned to this bin (4):
Duzib150G0371, Duzib264G0207, Duzib187G1319, Duzib170G0593
